Purine biosynthesis in Candidatus Filomicrobium marinum strain Y

Genome GCF_000981545.1 (Alphaproteobacteria); 16 of 20 orthologous groups present.

- PurF, Glutamine phosphoribosylpyrophosphate amidotransferase (COG0034; EC 2.4.2.14): YBN1229_RS14455 (WP_046478562.1, 498 aa)
  5-phospho-beta-D-ribosylamine + L-glutamate + diphosphate = 5-phospho-alpha-D-ribose 1-diphosphate + L-glutamine + H2O
- PurD, Phosphoribosylamine-glycine ligase (COG0151; EC 6.3.4.13): YBN1229_RS00755 (WP_046475488.1, 428 aa)
  5-phospho-beta-D-ribosylamine + glycine + ATP = N(1)-(5-phospho-beta-D-ribosyl)glycinamide + ADP + phosphate + H(+)
- PurN, Folate-dependent phosphoribosylglycinamide formyltransferase (COG0299; EC 2.1.2.2): YBN1229_RS17860 (WP_046479517.1, 225 aa)
  N(1)-(5-phospho-beta-D-ribosyl)glycinamide + (6R)-10-formyltetrahydrofolate = N(2)-formyl-N(1)-(5-phospho-beta-D-ribosyl)glycinamide + (6S)-5,6,7,8-tetrahydrofolate + H(+)
- PurL1, Phosphoribosylformylglycinamidine (FGAM) synthase, synthetase domain (COG0046; EC 6.3.5.3): YBN1229_RS13775 (WP_046478667.1, 741 aa)
  N(2)-formyl-N(1)-(5-phospho-beta-D-ribosyl)glycinamide + L-glutamine + ATP + H2O = 2-formamido-N(1)-(5-O-phospho-beta-D-ribosyl)acetamidine + L-glutamate + ADP + phosphate + H(+)
- PurL2, Phosphoribosylformylglycinamidine (FGAM) synthase, glutamine amidotransferase domain (COG0047; EC 6.3.5.3): YBN1229_RS13785 (WP_082101145.1, 235 aa)
  N(2)-formyl-N(1)-(5-phospho-beta-D-ribosyl)glycinamide + L-glutamine + ATP + H2O = 2-formamido-N(1)-(5-O-phospho-beta-D-ribosyl)acetamidine + L-glutamate + ADP + phosphate + H(+)
- PurS, Phosphoribosylformylglycinamidine (FGAM) synthase, PurS subunit (COG1828; EC 6.3.5.3): YBN1229_RS13790 (WP_046478666.1, 80 aa)
  N(2)-formyl-N(1)-(5-phospho-beta-D-ribosyl)glycinamide + L-glutamine + ATP + H2O = 2-formamido-N(1)-(5-O-phospho-beta-D-ribosyl)acetamidine + L-glutamate + ADP + phosphate + H(+)
- PurM, Phosphoribosylaminoimidazole (AIR) synthetase (COG0150; EC 6.3.3.1): YBN1229_RS17865 (WP_046479518.1, 372 aa)
  2-formamido-N(1)-(5-O-phospho-beta-D-ribosyl)acetamidine + ATP = 5-amino-1-(5-phospho-beta-D-ribosyl)imidazole + ADP + phosphate + H(+)
- PurK, Phosphoribosylaminoimidazole carboxylase (NCAIR synthetase) (COG0026; EC 6.3.4.18): YBN1229_RS00460 (WP_046475318.1, 362 aa)
  5-amino-1-(5-phospho-beta-D-ribosyl)imidazole + hydrogencarbonate + ATP = 5-carboxyamino-1-(5-phospho-D-ribosyl)imidazole + ADP + phosphate + 2 H(+)
- PurE, Phosphoribosylcarboxyaminoimidazole (NCAIR) mutase (COG0041; EC 5.4.99.18): YBN1229_RS00455 (WP_046475315.1, 170 aa)
  5-carboxyamino-1-(5-phospho-D-ribosyl)imidazole + H(+) = 5-amino-1-(5-phospho-D-ribosyl)imidazole-4-carboxylate
- PurC, Phosphoribosylaminoimidazole-succinocarboxamide (SAICAR) synthase (COG0152; EC 6.3.2.6): YBN1229_RS13795 (WP_046478663.1, 262 aa)
  5-amino-1-(5-phospho-D-ribosyl)imidazole-4-carboxylate + L-aspartate + ATP = (2S)-2-[5-amino-1-(5-phospho-beta-D-ribosyl)imidazole-4-carboxamido]succinate + ADP + phosphate + 2 H(+)
- PurB, Adenylosuccinate lyase (COG0015; EC 4.3.2.2): YBN1229_RS13810 (WP_046478657.1, 435 aa)
  (1) N(6)-(1,2-dicarboxyethyl)-AMP = fumarate + AMP. (2) (2S)-2-[5-amino-1-(5-phospho-beta-D-ribosyl)imidazole-4-carboxamido]succinate = 5-amino-1-(5-phospho-beta-D-ribosyl)imidazole-4-carboxamide + fumarate
- PurH, Phosphoribosylaminoimidazolecarboxamide formyltransferase (AICAR transformylase) (COG0138; EC 2.1.2.3): YBN1229_RS01515 (WP_046475868.1, 335 aa), YBN1229_RS05425 (WP_046477296.1, 530 aa)
  (6R)-10-formyltetrahydrofolate + 5-amino-1-(5-phospho-beta-D-ribosyl)imidazole-4-carboxamide = 5-formamido-1-(5-phospho-D-ribosyl)imidazole-4-carboxamide + (6S)-5,6,7,8-tetrahydrofolate
- PurA, Adenylosuccinate synthase (COG0104; EC 6.3.4.4): YBN1229_RS01175 (WP_046475688.1, 430 aa)
  IMP + L-aspartate + GTP = N(6)-(1,2-dicarboxyethyl)-AMP + GDP + phosphate + 2 H(+)
- GuaB, IMP dehydrogenase/GMP reductase (COG0516; EC 1.1.1.205): YBN1229_RS18435 (WP_090227931.1, 498 aa)
  IMP + NAD(+) + H2O = XMP + NADH + H(+)
- GuaA1, GMP synthase, glutamine amidotransferase domain (COG0518; EC 6.3.5.2): YBN1229_RS06235 (WP_046477404.1, 247 aa), YBN1229_RS18465 (WP_046479706.1, 515 aa)
  XMP + L-glutamine + ATP + H2O = GMP + L-glutamate + AMP + diphosphate + 2 H(+)
- GuaA2, GMP synthase, PP-ATPase domain/subunit (COG0519; EC 6.3.5.2): YBN1229_RS18465 (WP_046479706.1, 515 aa)
  XMP + L-glutamine + ATP + H2O = GMP + L-glutamate + AMP + diphosphate + 2 H(+)
Not found in this genome: PurT (COG0027), PurU (COG0788), PurP (COG1759), PurO (COG3363)
